DNA replication in Caballeronia glathei

Class: Genetic information processing. Proteins placed by automatic annotation (unreviewed entries).

Member: ribonucleoside-diphosphate reductase (EC 1.17.4.1). Genes: BG61_05240 (A0A069PQ88), BG61_05265 (A0A069PZI2)
  a 2'-deoxyribonucleoside 5'-diphosphate + [thioredoxin]-disulfide + H2O = a ribonucleoside 5'-diphosphate + [thioredoxin]-dithiol [RHEA:23252]
